Transport of the SLBP Dependant Mature mRNA

Organism: Drosophila melanogaster
Source: Reactome R-DME-159230

Inferred computationally, by protein orthology, from the curated human pathway; names of forms and residue numbers follow that pathway's proteins.

Part of: Transport of Mature mRNAs Derived from Intronless Transcripts

Steps in order:

Step 1: Docking of Mature Replication Dependent Histone mRNA with the NPC
Inputs: Ref1 + Mature Intronless transcript derived Histone mRNA:SLBP:CBP80:CBP20 + sbr(2-619)
Outputs: Cbp80 + NCBP2 (Cbp20) + Mature intronless transcript derived Histone mRNA:SLBP:TAP:Aly/Ref complex
Takes place in: nucleoplasm
Positive regulators: Nuclear Pore Complex (NPC) [nuclear envelope]
Where:
  Mature Intronless transcript derived Histone mRNA:SLBP:CBP80:CBP20 = complex of Mature Intronless transcript derived Histone mRNA, Cbp80, SLBP, NCBP2 (Cbp20)
  Mature intronless transcript derived Histone mRNA:SLBP:TAP:Aly/Ref complex = complex of Mature Intronless transcript derived Histone mRNA, Ref1, SLBP, sbr(2-619)
  Nuclear Pore Complex (NPC) = complex of 48 RAE1, 8 Nup358, 32 Nup93 complex, 32 Nup62 Complex, 32 mbo, 32 NDC1, 16 NUP188, 32 Nup107-160 complex, 16 NUPL2 (CG18787), 8 NUP153, 32 NUP50, 16 Nup44A, 8 Aladin(1-546), 16 Gp210, 8 Nup98-96(1-863), 8 NUP214, 16 Mgtor, 16 Nup214
  Nup93 complex = complex of Nup154, Nup93-2, NUP205, NUP35
  Nup62 Complex = complex of NUP58-1, NUP54, NUP62
  Nup107-160 complex = complex of Nup75, NUP43, NUP133, NUP160, Nup44A, Nup98-96(1-880), SEC13, NUP107, NUP37
PMID: 2017161
Follows, from another pathway: Cleavage of the 3'-end of Replication Dependent Histone Pre-mRNA (in SLBP Dependent Processing of Replication-Dependent Histone Pre-mRNAs)
Leads to: step 2

Step 2: Transport of the Mature IntronlessTranscript Derived Histone mRNA:SLBP:TAP:Aly/Ref complex through the NPC
Inputs: Mature intronless transcript derived Histone mRNA:SLBP:TAP:Aly/Ref complex [nucleoplasm]
Outputs: Mature intronless transcript derived Histone mRNA:SLBP:TAP:Aly/Ref complex [cytosol]
Positive regulators: Nuclear Pore Complex (NPC) [nuclear envelope]
PMID: 2017161, 23804756
Leads to: step 3

Step 3: Release of the Mature intronless transcript derived Histone mRNA:SLBP:eIF4E Complex
Inputs: EIF4E (eIF4E1) + Mature intronless transcript derived Histone mRNA:SLBP:TAP:Aly/Ref complex
Outputs: sbr(2-619) + Mature intronless transcript derived Histone mRNA:SLBP:eIF4E Complex + Ref1
Takes place in: cytosol
Positive regulators: Nuclear Pore Complex (NPC) [nuclear envelope]
Where:
  Mature intronless transcript derived Histone mRNA:SLBP:eIF4E Complex = complex of SLBP, EIF4E (eIF4E1), Mature intronless transcript derived Histone mRNA
PMID: 12003494, 20129943

Members (34): Aladin, CG18787, Cbp20, Cbp80, Gp210, Mgtor, Ndc1, Nup107, Nup133, Nup153, Nup154, Nup160, Nup188, Nup205, Nup214, Nup35, Nup358, Nup37, Nup43, Nup44A, Nup50, Nup54, Nup58, Nup62, Nup75, Nup93-2, Nup98-96, Rae1, Ref1, Sec13, Slbp, eIF4E1, mbo, sbr